# Macrococcoides canis KM 45013

Carbohydrate-active enzymes of this genome, by CAZy family (locus or protein name [GenBank protein]).
Taxonomy ID: 1855823
Lineage: cellular organisms; Bacteria; Bacillati; Bacillota; Bacilli; Caryophanales; Staphylococcaceae; Macrococcoides
Glycoside Hydrolases (GH) in 13 proteins; GlycosylTransferases (GT) in 18 proteins; Polysaccharide Lyases (PL) in 1 proteins; Carbohydrate-Binding Modules (CBM) in 8 proteins

GH3
  MCCS_16290 (YbbD) (fragment) [ARQ07266.1]
GH13
  MCCS_02900 (MalL) [ARQ05959.1]
  MCCS_04810 [ARQ06144.1]
  MCCS_25150 (TreA) [ARQ08072.1]
GH73
  MCCS_08730 (Atl_1) [ARQ06520.1]
  MCCS_18860 (Atl_2) [ARQ07513.1]
GHnc
  MCCS_08150 [ARQ06463.1]
  MCCS_10190 (SceD) [ARQ06666.1]
GHnc+CBM50+CBM50
  MCCS_13960 [ARQ07037.1]
GT2
  MCCS_08860 [ARQ06533.1]
  MCCS_10690 (CsbB) [ARQ06716.1]
GT4
  MCCS_08790 [ARQ06526.1]
  MCCS_23320 (Gtf1) [ARQ07912.1]
  MCCS_08840 (PglJ) [ARQ06531.1]
  MCCS_08950 [ARQ06542.1]
  MCCS_08770 [ARQ06524.1]
  MCCS_12930 (PimB) [ARQ06936.1]
GT5
  MCCS_10130 (GlgA) [ARQ06660.1]
GT8
  MCCS_23310 (Gtf2) [ARQ07911.1]
GT28
  MCCS_12530 (MurG) [ARQ06898.1]
  MCCS_08550 (UgtP) [ARQ06502.1]
GT35
  MCCS_10140 (GlgP) [ARQ06661.1]
GT51
  MCCS_12850 (PonA) [ARQ06928.1]
  MCCS_20510 (MgT) [ARQ07640.1]
  MCCS_18170 (PbpF) [ARQ07447.1]
GT119
  MCCS_22520 (RodA) [ARQ07834.1]
  MCCS_09550 (FtsW) [ARQ06602.1]
PLnc
  MCCS_08940 (HepC) [ARQ06541.1]
CBM48+GH13
  MCCS_10090 (AmyX) [ARQ06656.1]
  MCCS_10100 (GlgB) [ARQ06657.1]
CBM50
  MCCS_13210 (EbpS) [ARQ06964.1]
CBM50+CBM50
  MCCS_07110 (Yoch_1) [ARQ06361.1]
CBM50+CBM50+CBM50
  MCCS_23520 (Sle1_2) [ARQ07931.1]
CBM50+CBM50+GHnc
  MCCS_22630 (Yoch_2) [ARQ07844.1]
  MCCS_22620 (RpF) [ARQ07843.1]